Cell cycle organisation > mitosis and meiosis > sister chromatid separation > spindle assembly checkpoint machinery > mitotic checkpoint kinase (MPS1)
Carica papaya, MapMan bin assignment (PLAZA 5.0)

Identifier: 13.3.4.5.6
Parent bin: Cell cycle organisation > mitosis and meiosis > sister chromatid separation > spindle assembly checkpoint machinery

Genes assigned to this bin (1):
- Cpa.g.sc36.11
